Organism: Methylobacterium terrae. Proteins placed by automatic annotation (unreviewed entries).

Sub-pathway: 2-hydroxy-3-oxosuccinate from L-tartrate
Step 1 of 1: tartrate dehydrogenase (EC 1.1.1.93); tartrate decarboxylase (EC 4.1.1.73); D-malate dehydrogenase (decarboxylating) (EC 1.1.1.83). Genes: DK419_03755 (A0A2U8WHE3)
  (2R,3S)-tartrate + NAD(+) = 2-hydroxy-3-oxosuccinate + NADH + H(+) [RHEA:16457]
  tartrate + NAD(+) = 2-hydroxy-3-oxosuccinate + NADH + H(+) [RHEA:18853]
  (2R,3R)-tartrate + H(+) = (R)-glycerate + CO2 [RHEA:13317]
  (2R,3R)-tartrate + NAD(+) = 2-hydroxy-3-oxosuccinate + NADH + H(+) [RHEA:15209]
  (R)-malate + NAD(+) = pyruvate + CO2 + NADH [RHEA:18365]
Step 1 of 1: tartrate dehydrogenase (EC 1.1.1.93); tartrate decarboxylase (EC 4.1.1.73); D-malate dehydrogenase (decarboxylating) (EC 1.1.1.83). Genes: DK419_27875 (A0A2U8WTR1)
  tartrate + NAD(+) = 2-hydroxy-3-oxosuccinate + NADH + H(+) [RHEA:18853]
  (2R,3R)-tartrate + H(+) = (R)-glycerate + CO2 [RHEA:13317]
  (2R,3R)-tartrate + NAD(+) = 2-hydroxy-3-oxosuccinate + NADH + H(+) [RHEA:15209]
  (R)-malate + NAD(+) = pyruvate + CO2 + NADH [RHEA:18365]
  (2R,3S)-tartrate + NAD(+) = 2-hydroxy-3-oxosuccinate + NADH + H(+) [RHEA:16457]
Step 1 of 1: tartrate dehydrogenase (EC 1.1.1.93); D-malate dehydrogenase (decarboxylating) (EC 1.1.1.83); tartrate decarboxylase (EC 4.1.1.73). Genes: DK419_15640 (A0A2U8WNA5)
  tartrate + NAD(+) = 2-hydroxy-3-oxosuccinate + NADH + H(+) [RHEA:18853]
  (2R,3S)-tartrate + NAD(+) = 2-hydroxy-3-oxosuccinate + NADH + H(+) [RHEA:16457]
  (2R,3R)-tartrate + NAD(+) = 2-hydroxy-3-oxosuccinate + NADH + H(+) [RHEA:15209]
  (R)-malate + NAD(+) = pyruvate + CO2 + NADH [RHEA:18365]
  (2R,3R)-tartrate + H(+) = (R)-glycerate + CO2 [RHEA:13317]

Pathway: tartrate degradation (carbohydrate acid metabolism) in Methylobacterium terrae.
